superpathway of adenosine nucleotides de novo biosynthesis II

Organism: Yersinia pestis CO92
Source: YPES214092Cyc 21.5 (computationally predicted pathway/genome database)

Reaction steps:
[adenosine ribonucleotides de novo biosynthesis]
1. L-aspartate + IMP + GTP => 2 H+ + adenylo-succinate + phosphate + GDP (EC 6.3.4.4; ADENYLOSUCCINATE-SYNTHASE-RXN)
   enzyme: adenylosuccinate synthetase, encoded by purA (YPO0378)
2. adenylo-succinate => fumarate + AMP (EC 4.3.2.2; AMPSYN-RXN)
   enzyme: adenylosuccinate lyase, encoded by purB (YPO1636)
3. AMP + ATP => 2 ADP (EC 2.7.4.3; ADENYL-KIN-RXN)
   enzyme: adenylate kinase, encoded by adk (YPO3118)
4. 4 H+ [out] + phosphate [in] + ADP [in] <=> 3 H+ [in] + H2O [in] + ATP [in] (EC 3.6.3.14; ATPSYN-RXN)
   enzyme: ATP synthase F0F1 subunit delta, encoded by atpH (YPO4124)
   enzyme: ATP synthase F0F1 subunit B, encoded by atpF (YPO4125)
   enzyme: type III secretion system ATPase, encoded by YPO0267
   enzyme: ATP synthase F0F1 subunit C, encoded by atpE (YPO4126)
   enzyme: ATP synthase F0F1 subunit A, encoded by atpB (YPO4127)
   enzyme: ATP synthase F0F1 subunit epsilon, encoded by atpC (YPO4120)
   enzyme: ATP synthase F0F1 subunit beta, encoded by atpD (YPO4121)
   enzyme: F0F1 ATP synthase subunit I, encoded by atpI (YPO4128)
   enzyme: flagellum-specific ATP synthase, encoded by fliI (YPO1827), fliI (YPO0717)
   enzyme: ATP synthase F0F1 subunit gamma, encoded by atpG (YPO4122)
   enzyme: ATP synthase F0F1 subunit alpha, encoded by atpA (YPO4123)
[adenosine deoxyribonucleotides de novo biosynthesis II]
5. ADP + a reduced thioredoxin <=> dADP + an oxidized thioredoxin + H2O (EC 1.17.4.1; ADPREDUCT-RXN)
   enzyme: ribonucleotide-diphosphate reductase subunit alpha, encoded by nrdE (YPO2649), nrdA (YPO1214)
   enzyme: ribonucleotide-diphosphate reductase subunit beta, encoded by nrdB (YPO1213), nrdF (YPO2648)
6. ADP + a reduced NrdH glutaredoxin-like protein => dADP + an oxidized NrdH glutaredoxin-like protein + H2O (EC 1.17.4.1; RXN0-747)
   enzyme: ribonucleotide-diphosphate reductase subunit alpha, encoded by nrdA (YPO1214), nrdE (YPO2649)
   enzyme: ribonucleotide-diphosphate reductase subunit beta, encoded by nrdF (YPO2648), nrdB (YPO1213)
7. dADP + ATP => dATP + ADP (EC 2.7.4.6; DADPKIN-RXN)
   enzyme: nucleoside diphosphate kinase, encoded by ndk (YPO2883)
   follows step 5
8. ATP + a reduced flavodoxin => dATP + an oxidized flavodoxin + H2O (EC 1.17.4.2; RXN0-745)
   enzyme: anaerobic ribonucleoside triphosphate reductase, encoded by nrdD (YPO3454)

Genes (20): YPO_RS02895, purB, adk, atpH, atpF, YPO_RS02345, atpE, atpB, YPO_RS21710, atpD, atpI, fliI, atpG, atpA, nrdE, nrdA, nrdB, nrdF, ndk, nrdD

Identifier: PWY-6126
Pathway class: Purine Nucleotides De Novo Biosynthesis
Part of: superpathway of purine nucleotides de novo biosynthesis II
Sub-pathways: adenosine deoxyribonucleotides de novo biosynthesis II; adenosine ribonucleotides de novo biosynthesis
Linked pathways: IMP -> Inosine-5'-phosphate Biosynthesis
Evidence: computational
